# RNA processing > pre-mRNA splicing > U6-associated LSm accessory ribonucleoprotein complex

Organism: Brassica rapa
Source: MapMan bin assignment (PLAZA 5.0)

RNA processing > pre-mRNA splicing > U6-associated LSm accessory ribonucleoprotein complex > component LSm1 (4):
BraA09t41327Z, BraA05t22346Z, BraA03t13008Z, BraA01t03996Z

RNA processing > pre-mRNA splicing > U6-associated LSm accessory ribonucleoprotein complex > component LSm2 (2):
BraA10t42461Z, BraA08t35636Z

RNA processing > pre-mRNA splicing > U6-associated LSm accessory ribonucleoprotein complex > component LSm3 (4):
BraA02t07126Z BraA07t31770Z BraA07t30470Z BraA06t24824Z

RNA processing > pre-mRNA splicing > U6-associated LSm accessory ribonucleoprotein complex > component LSm4 (2):
- BraA06t26659Z
- BraA09t36180Z

RNA processing > pre-mRNA splicing > U6-associated LSm accessory ribonucleoprotein complex > component LSm5 (2):
BraA02t08759Z, BraA09t36102Z

RNA processing > pre-mRNA splicing > U6-associated LSm accessory ribonucleoprotein complex > component LSm6 (3):
- BraA07t30128Z
- BraA04t15926Z
- BraA09t40641Z

RNA processing > pre-mRNA splicing > U6-associated LSm accessory ribonucleoprotein complex > component LSm7 (2):
BraA02t08388Z, BraA06t27195Z

RNA processing > pre-mRNA splicing > U6-associated LSm accessory ribonucleoprotein complex > component LSm8 (2):
- BraA07t30920Z
- BraA02t06391Z

Identifier: 16.2.3
Parent bin: RNA processing > pre-mRNA splicing
Child terms with annotated genes: RNA processing > pre-mRNA splicing > U6-associated LSm accessory ribonucleoprotein complex > component LSm1 (4); RNA processing > pre-mRNA splicing > U6-associated LSm accessory ribonucleoprotein complex > component LSm2 (2); RNA processing > pre-mRNA splicing > U6-associated LSm accessory ribonucleoprotein complex > component LSm3 (4); RNA processing > pre-mRNA splicing > U6-associated LSm accessory ribonucleoprotein complex > component LSm4 (2); RNA processing > pre-mRNA splicing > U6-associated LSm accessory ribonucleoprotein complex > component LSm5 (2); RNA processing > pre-mRNA splicing > U6-associated LSm accessory ribonucleoprotein complex > component LSm6 (3); RNA processing > pre-mRNA splicing > U6-associated LSm accessory ribonucleoprotein complex > component LSm7 (2); RNA processing > pre-mRNA splicing > U6-associated LSm accessory ribonucleoprotein complex > component LSm8 (2)
